Organism: Methylophilales bacterium HTCC2181. Proteins placed by automatic annotation (unreviewed entries).

Sub-pathway: D-alanine from L-alanine
Step 1 of 1: alanine racemase (EC 5.1.1.1). Genes: alr (MB2181_03925, A0P6N2)
  L-alanine = D-alanine [RHEA:20249]

Pathway: D-alanine biosynthesis (amino-acid biosynthesis) in Methylophilales bacterium HTCC2181.
